Organism: Solanum melongena
Source: EggplantCyc enzyme list, placed on PMN pathways by enzyme name (computationally predicted pathway/genome database)

Steps:
1. UDP-α-D-glucose + cellulose => cellulose + UDP (EC 2.4.1.12)
   enzyme: cellulose synthase, encoded by SME2.5_00041.1_G00005.1, SME2.5_12894.1_G00001.1, SME2.5_13179.1_G00001.1, SME2.5_01973.1_G00006.1, SME2.5_13978.1_G00002.1, SME2.5_02334.1_G00010.1, SME2.5_26381.1_G00001.1, SME2.5_30052.1_G00001.1, SME2.5_03257.1_G00003.1, SME2.5_30909.1_G00001.1, SME2.5_00290.1_G00001.1, SME2.5_05015.1_G00005.1, SME2.5_05444.1_G00005.1, SME2.5_00576.1_G00007.1, SME2.5_00590.1_G00004.1, SME2.5_00726.1_G00015.1, SME2.5_06515.1_G00003.1, SME2.5_00839.1_G00007.1, SME2.5_07626.1_G00004.1, SME2.5_07919.1_G00002.1, SME2.5_08171.1_G00001.1, SME2.5_01095.1_G00011.1, SME2.5_10058.1_G00006.1

Genes (23): SME2.5_00041.1_G00005.1, SME2.5_12894.1_G00001.1, SME2.5_13179.1_G00001.1, SME2.5_01973.1_G00006.1, SME2.5_13978.1_G00002.1, SME2.5_02334.1_G00010.1, SME2.5_26381.1_G00001.1, SME2.5_30052.1_G00001.1, SME2.5_03257.1_G00003.1, SME2.5_30909.1_G00001.1, SME2.5_00290.1_G00001.1, SME2.5_05015.1_G00005.1, SME2.5_05444.1_G00005.1, SME2.5_00576.1_G00007.1, SME2.5_00590.1_G00004.1, SME2.5_00726.1_G00015.1, SME2.5_06515.1_G00003.1, SME2.5_00839.1_G00007.1, SME2.5_07626.1_G00004.1, SME2.5_07919.1_G00002.1, SME2.5_08171.1_G00001.1, SME2.5_01095.1_G00011.1, SME2.5_10058.1_G00006.1

The pathway described above is: cellulose biosynthesis

Identifier: PWY-1001
Pathway class: Primary Cell Wall; Polysaccharide Biosynthesis; Secondary Cell Wall
Evidence in the reference record: experimental

Summary (from the reference record of this pathway):
Cellulose is present universally in the cell walls of plants. It accounts for about 20% (by weight) of the primary cell walls and about 50% of the secondary cell walls. The primary structure of cellulose is a linear array of D-glucose joined by beta (1,4) glycosyl linkage. The biosynthesis of cellulose is catalyzed by the cellulose synthase enzyme complex which is visualized as rosettes located in the plasma membrane. It is proposed that each rosette is composed of six subunits, and each rosette subunit in turn is composed of 6 cellulose synthases. Each individual cellulose synthase catalyzes the formation of one glucan chain which then associates with neighbor chains of the same rosette to form cellulose microfibrils [PMID 12514238]. In Arabidopsis, at least six cellulose synthase genes were shown to be required in cellulose synthesis. CesA1, CesA3, and CesA6 are involved in cellulose biosynthesis in the primary walls. CesA4, CesA7, and CesA8 are involved in cellulose synthesis in the secondary walls. Mutant and mutant complementation analysis indicate that these isoforms of cellulose synthase are not functionally redundant. UDP-glucose channeled from sucrose degradation is the substrate for cellulose synthesis. It was hypothesized that cellulose synthesis needs a primer. Recent work in cotton has shown that sitosterol-beta-glucose can serve as a primer. UDP-glucose can be used to form sterol cellodextrins from sitosterol-beta-glucose, presumably catalyzed by a cellulose synthase [PMID 11778054]. In addition to cellulose synthase, endo-1,4-beta-glucanase is also required in cellulose biosynthesis. It is possibly involved in trimming off defective glucans from the growing microfibrils, or cleaving off the sitosterol-beta-glucose primer from the growing glucan chains [PMID 11351091].
